# Porphyrin metabolism - Desulfohalobium retbaense
KEGG pathway drt00860
Organism: Desulfohalobium retbaense (Prokaryotes > Bacteria > Thermodesulfobacteriota > Desulfohalobium)
Projected from a reference pathway through KEGG orthologs, so not all of it need apply to this organism.
Class: Metabolism > Metabolism of cofactors and vitamins

Porphyrins are a group of chemical compounds with the backbone ring structure consisting of four linked pyrrole units. Metal complexes of porphyrins, as well as those of corrinoids with the one-carbon shorter ring structure, play important biological roles. They include iron-containing heme, magnesium-containing chlorophyll, nickel-containing coenzyme F430 and cobalt-containing cobamide (such as vitamin B12 coenzyme) as shown in this map.

## Heme biosynthesis, archaea, siroheme => heme (module M00847, complete in this genome)
1. Siroheme => 12,18-Didecarboxysiroheme. Siroheme <=> 12,18-Didecarboxysiroheme + 2 CO2 (R12000, EC 4.1.1.111). Catalysed by siroheme decarboxylase: Dret_1956, Dret_2422.
2. 12,18-Didecarboxysiroheme <=> Fe-coproporphyrin III (R12001). Catalysed by Fe-coproporphyrin III synthase: Dret_1953.
3. Fe-coproporphyrin III => Heme. Fe-coproporphyrin III + 2 S-Adenosyl-L-methionine <=> Heme + 2 CO2 + 2 5'-Deoxyadenosine + 2 L-Methionine (R12002, EC 1.3.98.6). Catalysed by AdoMet-dependent heme synthase: Dret_1955.

## Siroheme biosynthesis, glutamyl-tRNA => siroheme (module M00846, partly present)
1. L-Glutamyl-tRNA(Glu) => (S)-4-Amino-5-oxopentanoate. L-Glutamyl-tRNA(Glu) + NADPH + H+ <=> (S)-4-Amino-5-oxopentanoate + tRNA(Glu) + NADP+ (R04109, EC 1.2.1.70). Catalysed by glutamyl-tRNA reductase: Dret_1465.
2. (S)-4-Amino-5-oxopentanoate => 5-Aminolevulinate. 5-Aminolevulinate <=> (S)-4-Amino-5-oxopentanoate (R02272, EC 5.4.3.8). Catalysed by glutamate-1-semialdehyde 2,1-aminomutase: Dret_2421.
3. 5-Aminolevulinate => Porphobilinogen. 2 5-Aminolevulinate <=> Porphobilinogen + 2 H2O (R00036, EC 4.2.1.24). Catalysed by porphobilinogen synthase: Dret_1954.
4. Porphobilinogen => Hydroxymethylbilane. 4 Porphobilinogen + H2O <=> Hydroxymethylbilane + 4 Ammonia (R00084, EC 2.5.1.61). Catalysed by hydroxymethylbilane synthase: Dret_0688.
5. Hydroxymethylbilane => Uroporphyrinogen III. Hydroxymethylbilane <=> Uroporphyrinogen III + H2O (R03165, EC 4.2.1.75). Catalysed by uroporphyrinogen III methyltransferase / synthase: Dret_0252.
6. Uroporphyrinogen III => Precorrin 2. 2 S-Adenosyl-L-methionine + Uroporphyrinogen III <=> 2 S-Adenosyl-L-homocysteine + Precorrin 2 (R03194, EC 2.1.1.107). Catalysed by uroporphyrinogen III methyltransferase / synthase: Dret_0252.
7. Precorrin 2 => Sirohydrochlorin. Precorrin 2 + NAD+ <=> Sirohydrochlorin + NADH + H+ (R03947, EC 1.3.1.76). Catalysed by precorrin-2 dehydrogenase: Dret_1463.
8. Sirohydrochlorin => Siroheme. Reaction R02864. No gene is listed for this step.

## Further reactions
Sirohydrochlorin => Cobalt-sirohydrochlorin. Sirohydrochlorin + Cobalt ion <=> Cobalt-sirohydrochlorin + 2 H+ (R05807, EC 4.99.1.3). Catalysed by sirohydrochlorin cobaltochelatase: Dret_0160.
Cobyrinate => Cob(II)yrinate a,c diamide. Cobyrinate + 2 L-Glutamine + 2 ATP + 2 H2O <=> Cob(II)yrinate a,c diamide + 2 L-Glutamate + 2 ADP + 2 Orthophosphate (R05815, EC 6.3.5.11). Catalysed by cobyrinic acid a,c-diamide synthase: Dret_0247.
Hydrogenobyrinate => Hydrogenobyrinate a,c diamide. Hydrogenobyrinate + 2 L-Glutamine + 2 ATP + 2 H2O <=> Hydrogenobyrinate a,c diamide + 2 Orthophosphate + 2 L-Glutamate + 2 ADP (R05224, EC 6.3.5.9). Catalysed by cobyrinic acid a,c-diamide synthase: Dret_0247.
L-Glutamate => L-Glutamyl-tRNA(Glu). tRNA(Glu) + L-Glutamate + ATP <=> L-Glutamyl-tRNA(Glu) + Diphosphate + AMP (R05578, EC 6.1.1.17). Catalysed by glutamyl-tRNA synthetase: Dret_1409.
Fe2+ => Fe3+. Oxygen + 4 Fe2+ + 4 H+ <=> 4 Fe3+ + 2 H2O (R00078, EC 1.16.3.1). Catalysed by bacterioferritin: Dret_0066.

## Modules complete in this genome
Heme biosynthesis, archaea, siroheme => heme (M00847)
